Protein translocation > nucleus > nucleocytoplasmic transport > karyopherin beta transport receptors
Ostreococcus lucimarinus, MapMan bin assignment (Mercator4 X4, Ensembl Plants 39)

Identifier: 23.5.1.2
Parent bin: Protein translocation > nucleus > nucleocytoplasmic transport
Child terms with annotated genes: Protein translocation > nucleus > nucleocytoplasmic transport > karyopherin beta transport receptors > IMB1 import karyopherin (1); Protein translocation > nucleus > nucleocytoplasmic transport > karyopherin beta transport receptors > IMB2 import karyopherin (1); Protein translocation > nucleus > nucleocytoplasmic transport > karyopherin beta transport receptors > IMB3 import karyopherin (1); Protein translocation > nucleus > nucleocytoplasmic transport > karyopherin beta transport receptors > IMB4 import karyopherin (2); Protein translocation > nucleus > nucleocytoplasmic transport > karyopherin beta transport receptors > IMB5 import karyopherin (1); Protein translocation > nucleus > nucleocytoplasmic transport > karyopherin beta transport receptors > IPO8 import karyopherin (1); Protein translocation > nucleus > nucleocytoplasmic transport > karyopherin beta transport receptors > XPO1 export karyopherin (1); Protein translocation > nucleus > nucleocytoplasmic transport > karyopherin beta transport receptors > XPO2 export karyopherin (1); Protein translocation > nucleus > nucleocytoplasmic transport > karyopherin beta transport receptors > XPO3/XPOT export karyopherin (1); Protein translocation > nucleus > nucleocytoplasmic transport > karyopherin beta transport receptors > XPO4 transport karyopherin (1); Protein translocation > nucleus > nucleocytoplasmic transport > karyopherin beta transport receptors > XPO5 transport karyopherin (1)

Protein translocation > nucleus > nucleocytoplasmic transport > karyopherin beta transport receptors > IMB1 import karyopherin (1):
- OSTLU_36086 (predicted protein)

Protein translocation > nucleus > nucleocytoplasmic transport > karyopherin beta transport receptors > IMB2 import karyopherin (1):
- OSTLU_29487 (hypothetical protein)

Protein translocation > nucleus > nucleocytoplasmic transport > karyopherin beta transport receptors > IMB3 import karyopherin (1):
- OSTLU_25726 (predicted protein)

Protein translocation > nucleus > nucleocytoplasmic transport > karyopherin beta transport receptors > IMB4 import karyopherin (2):
OSTLU_36650, OSTLU_41924

Protein translocation > nucleus > nucleocytoplasmic transport > karyopherin beta transport receptors > IMB5 import karyopherin (1):
OSTLU_32968

Protein translocation > nucleus > nucleocytoplasmic transport > karyopherin beta transport receptors > IPO8 import karyopherin (1):
- OSTLU_25624 (hypothetical protein)

Protein translocation > nucleus > nucleocytoplasmic transport > karyopherin beta transport receptors > XPO1 export karyopherin (1):
OSTLU_29941

Protein translocation > nucleus > nucleocytoplasmic transport > karyopherin beta transport receptors > XPO2 export karyopherin (1):
OSTLU_44428

Protein translocation > nucleus > nucleocytoplasmic transport > karyopherin beta transport receptors > XPO3/XPOT export karyopherin (1):
- OSTLU_25190 (hypothetical protein)

Protein translocation > nucleus > nucleocytoplasmic transport > karyopherin beta transport receptors > XPO4 transport karyopherin (1):
OSTLU_18189

Protein translocation > nucleus > nucleocytoplasmic transport > karyopherin beta transport receptors > XPO5 transport karyopherin (1):
OSTLU_31015
